Organism: Setaria italica
Source: MapMan bin assignment (PLAZA 5.0)

Synthase (12):
Seita.4G288300, Seita.5G266100, Seita.9G564400, Seita.4G051000, Seita.9G556400, Seita.1G019700, Seita.5G321800, Seita.5G189400, Seita.9G290700, Seita.1G379400, Seita.2G018900, Seita.5G189100

Regulatory beta-1,3 glucanase (3):
Seita.2G327700, Seita.2G366200, Seita.9G487200

MapMan bin: Cell wall organisation > callose
Identifier: 21.7
Parent bin: Cell wall organisation
Child terms with annotated genes: Cell wall organisation > callose > callose synthase (12); Cell wall organisation > callose > regulatory beta-1,3 glucanase (pdBG) (3)
